# OSMR
Organism: Pan troglodytes

Ligands in cell-cell communication lists:
IL31: listed by ConnectomeDB2025; inferred from the human pair; PMID 15184896
OSM: listed by ConnectomeDB2025; inferred from the human pair; PMID 10997905, 8999038